Citric Acid Cycle in Tropicibacter multivorans CECT 7557
Subsystem of EMBL GEMs Tropicibacter multivorans CECT 7557, a genome-scale metabolic model of Tropicibacter multivorans CECT 7557. It holds 9 reactions and 8 genes.
The model file names no subsystems; reactions are grouped by the subsystem or pathway that their identifiers have in BiGG, VMH, KEGG or MetaCyc, so a group may be only a fragment of its pathway.

reaction | equation | compartment | EC | gene rule | PMID
AKGDb: Oxoglutarate dehydrogenase (dihydrolipoamide S-succinyltransferase) | Coenzyme A + S Succinyldihydrolipoamide -> Succinyl-CoA + Dihydrolipoamide | cytosol | 2.3.1.61 | WP_058288768.1 | -
SUCOAS: Succinyl-CoA synthetase (ADP-forming) | ATP + Coenzyme A + Succinate <-> ADP + Phosphate + Succinyl-CoA | cytosol | 6.2.1.5 | WP_058288765.1 and WP_058288766.1 | -
FUM: Fumarase | Fumarate + H2O <-> L-Malate | cytosol | 4.2.1.2 | WP_058291701.1 | -
MDH: Malate dehydrogenase | L-Malate + Nicotinamide adenine dinucleotide <-> H+ + Nicotinamide adenine dinucleotide - reduced + Oxaloacetate | cytosol | 1.1.1.37 | WP_058288762.1 | -
CS: Citrate synthase | Acetyl-CoA + H2O + Oxaloacetate -> Citrate + Coenzyme A + H+ | cytosol | 2.3.3.3 | WP_058291545.1 | -
ACONT: Aconitase | Citrate <-> Isocitrate | cytosol | 4.2.1.3 | WP_058289523.1 | -
ACONTb: Aconitase (half-reaction B, Isocitrate hydro-lyase) | Cis-Aconitate + H2O <-> Isocitrate | cytosol | 4.2.1.3 | WP_058289523.1 | -
ICDHyr: Isocitrate dehydrogenase (NADP) | Isocitrate + Nicotinamide adenine dinucleotide phosphate <-> 2-Oxoglutarate + CO2 + Nicotinamide adenine dinucleotide phosphate - reduced | cytosol | 1.1.1.42 | WP_058288323.1 | -
ACONTa: Aconitase (half-reaction A, Citrate hydro-lyase) | Citrate <-> Cis-Aconitate + H2O | cytosol | 4.2.1.3 | WP_058289523.1 | -